A KEGG organism pathway
Organism: Costertonia aggregata (Prokaryotes > Bacteria > Bacteroidota > Costertonia)
Projected from a reference pathway through KEGG orthologs, so not all of it need apply to this organism.

Reactions:
  Succinate semialdehyde => Succinate. Succinate semialdehyde + NAD+ + H2O <=> Succinate + NADH + H+ (R00713, EC 1.2.1.16). Catalysed by succinate-semialdehyde dehydrogenase / glutarate-semialdehyde dehydrogenase: HYG79_06205.
  Succinate semialdehyde => Succinate. Succinate semialdehyde + NADP+ + H2O <=> Succinate + NADPH + H+ (R00714, EC 1.2.1.16, 1.2.1.79). Catalysed by succinate-semialdehyde dehydrogenase / glutarate-semialdehyde dehydrogenase: HYG79_06205.
  L-Glutamate <=> Ammonia + 2-Oxoglutarate. L-Glutamate + NADP+ + H2O <=> 2-Oxoglutarate + Ammonia + NADPH + H+ (R00248, EC 1.4.1.13, 1.4.1.4). Catalysed by glutamate dehydrogenase (NADP+): gdhA (HYG79_09385); glutamate synthase (NADPH) large chain: gltB (HYG79_11525); glutamate synthase (NADPH) small chain: HYG79_11520.
  L-Glutamine + 2-Oxoglutarate => L-Glutamate. 2 L-Glutamate + NADP+ <=> L-Glutamine + 2-Oxoglutarate + NADPH + H+ (R00114, EC 1.4.1.13). Catalysed by glutamate synthase (NADPH) large chain: gltB; glutamate synthase (NADPH) small chain: HYG79_11520.
  L-Glutamate => L-Glutamine. ATP + L-Glutamate + Ammonia <=> ADP + Orthophosphate + L-Glutamine (R00253, EC 6.3.1.2). Catalysed by glutamine synthetase: HYG79_13030, HYG79_13035.
  L-Glutamine => Ammonia + L-Glutamate. L-Glutamine + H2O <=> L-Glutamate + Ammonia (R00256, EC 6.3.5.5). Catalysed by carbamoyl-phosphate synthase large subunit: carB (HYG79_00725); carbamoyl-phosphate synthase small subunit: carA (HYG79_12385).
  L-Glutamine => Carbamoyl phosphate. 2 ATP + L-Glutamine + HCO3- + H2O <=> 2 ADP + Orthophosphate + L-Glutamate + Carbamoyl phosphate (R00575, EC 6.3.5.5). Catalysed by carbamoyl-phosphate synthase large subunit: carB; carbamoyl-phosphate synthase small subunit: carA.
  2-Oxoglutaramate => 2-Oxoglutarate. 2-Oxoglutaramate + H2O <=> 2-Oxoglutarate + Ammonia (R00269, EC 3.5.1.3). Catalysed by omega-amidase: HYG79_09520.
  L-Glutamine => D-Glucosamine 6-phosphate. L-Glutamine + D-Fructose 6-phosphate <=> L-Glutamate + D-Glucosamine 6-phosphate (R00768, EC 2.6.1.16). Catalysed by glutamine---fructose-6-phosphate transaminase (isomerizing): glmS (HYG79_09600).
  L-Glutamine => 5-Phosphoribosylamine. 5-Phosphoribosylamine + Diphosphate + L-Glutamate <=> L-Glutamine + 5-Phospho-alpha-D-ribose 1-diphosphate + H2O (R01072, EC 2.4.2.14). Catalysed by amidophosphoribosyltransferase: HYG79_09015.
  (S)-1-Pyrroline-5-carboxylate <=> L-Glutamate. (S)-1-Pyrroline-5-carboxylate + NAD+ + 2 H2O <=> L-Glutamate + NADH + H+ (R00707, EC 1.2.1.88). Catalysed by 1-pyrroline-5-carboxylate dehydrogenase: pruA (HYG79_02945).
  (S)-1-Pyrroline-5-carboxylate <=> L-Glutamate. (S)-1-Pyrroline-5-carboxylate + NADP+ + 2 H2O <=> L-Glutamate + NADPH + H+ (R00708, EC 1.2.1.88). Catalysed by 1-pyrroline-5-carboxylate dehydrogenase: pruA.
  Pyruvate => L-Alanine. L-Alanine + NAD+ + H2O <=> Pyruvate + Ammonia + NADH + H+ (R00396, EC 1.4.1.1). Catalysed by alanine dehydrogenase: HYG79_17475, ald (HYG79_10065).
  2-Oxosuccinamate => Oxaloacetate. 2-Oxosuccinamate + H2O <=> Oxaloacetate + Ammonia (R00348, EC 3.5.1.3). Catalysed by omega-amidase: HYG79_09520.
  L-Aspartate <=> Oxaloacetate. L-Aspartate + 2-Oxoglutarate <=> Oxaloacetate + L-Glutamate (R00355, EC 2.6.1.1). Catalysed by aspartate aminotransferase: HYG79_02680, HYG79_02975.
  L-Asparagine => L-Aspartate. L-Asparagine + H2O <=> L-Aspartate + Ammonia (R00485, EC 3.5.1.1). Catalysed by L-asparaginase: HYG79_04390, HYG79_05035, HYG79_05385.
  L-Aspartate <=> D-Aspartate (R00491, EC 5.1.1.13). Catalysed by aspartate racemase: HYG79_04880.
  L-Aspartate <=> L-Asparagine. ATP + L-Aspartate + L-Glutamine + H2O <=> AMP + Diphosphate + L-Asparagine + L-Glutamate (R00578, EC 6.3.5.4). Catalysed by asparagine synthase (glutamine-hydrolysing): asnB (HYG79_12725).
  L-Aspartate => N6-(1,2-Dicarboxyethyl)-AMP. GTP + IMP + L-Aspartate <=> GDP + Orthophosphate + N6-(1,2-Dicarboxyethyl)-AMP (R01135, EC 6.3.4.4). Catalysed by adenylosuccinate synthase: HYG79_01715.
  N6-(1,2-Dicarboxyethyl)-AMP => Fumarate. N6-(1,2-Dicarboxyethyl)-AMP <=> Fumarate + AMP (R01083, EC 4.3.2.2). Catalysed by adenylosuccinate lyase: purB (HYG79_00620).
  L-Aspartate => N-Carbamoyl-L-aspartate. Carbamoyl phosphate + L-Aspartate <=> Orthophosphate + N-Carbamoyl-L-aspartate (R01397, EC 2.1.3.2). Catalysed by aspartate carbamoyltransferase catalytic subunit: HYG79_14265.
  L-Aspartate => N-(L-Arginino)succinate. ATP + L-Citrulline + L-Aspartate <=> AMP + Diphosphate + N-(L-Arginino)succinate (R01954, EC 6.3.4.5). Catalysed by argininosuccinate synthase: argG (HYG79_10540).
  N-(L-Arginino)succinate => Fumarate. N-(L-Arginino)succinate <=> Fumarate + L-Arginine (R01086, EC 4.3.2.1). Catalysed by argininosuccinate lyase: argH (HYG79_10505).

Compounds on the reference map, across all species:
Ammonia; Pyruvate; L-Glutamate; 2-Oxoglutarate; Oxaloacetate; L-Alanine; Succinate; L-Aspartate; L-Glutamine; Fumarate; L-Asparagine; Citrate; Carbamoyl phosphate; Succinate semialdehyde; 4-Aminobutanoate; D-Glucosamine 6-phosphate; D-Aspartate; N-Carbamoyl-L-aspartate; 2-Oxoglutaramate; N-Acetyl-L-aspartate; 2-Oxosuccinamate; 5-Phosphoribosylamine; N-(L-Arginino)succinate; N6-(1,2-Dicarboxyethyl)-AMP; (S)-1-Pyrroline-5-carboxylate; N-Acetylaspartylglutamate; beta-Citryl-L-glutamate; N-Acetylaspartylglutamylglutamate

Name of this pathway: Alanine, aspartate and glutamate metabolism - Costertonia aggregata
KEGG pathway cagg00250
Class: Metabolism > Amino acid metabolism

Related pathways:
  Glycolysis / Gluconeogenesis; Citrate cycle (TCA cycle); Arginine biosynthesis; Purine metabolism; Pyrimidine metabolism; Glycine, serine and threonine metabolism; Monobactam biosynthesis; Lysine biosynthesis; Arginine and proline metabolism; Histidine metabolism; beta-Alanine metabolism; Cyanoamino acid metabolism; D-Amino acid metabolism; Glutathione metabolism; Amino sugar and nucleotide sugar metabolism; Pyruvate metabolism; Glyoxylate and dicarboxylate metabolism; Butanoate metabolism; C5-Branched dibasic acid metabolism; Nicotinate and nicotinamide metabolism; Pantothenate and CoA biosynthesis; Porphyrin metabolism; Nitrogen metabolism
